Organism: Lupinus albus
Source: MapMan bin assignment (PLAZA 5.0)

Genes assigned to this bin (2):
- Lalb_Chr03g0028691
- Lalb_Chr19g0135951

MapMan bin: Protein modification > targeting peptide maturation > plastid > plastidial inner envelope protease (AraSP)
Identifier: 18.11.3.2
Parent bin: Protein modification > targeting peptide maturation > plastid
